Organism: Avicennia marina
Source: MapMan bin assignment (PLAZA 5.0)

Genes assigned to this bin (3):
- MSTRG.14429
- MSTRG.15159
- MSTRG.6908

MapMan bin: Cytoskeleton organisation > microtubular network > microtubule dynamics > microtubule growth pause state regulator (SPR2)
Identifier: 20.1.5.3
Parent bin: Cytoskeleton organisation > microtubular network > microtubule dynamics
